A KEGG organism pathway
Organism: Nguyenibacter sp. L1 (Prokaryotes > Bacteria > Alphaproteobacteria > Nguyenibacter)
Genes are placed on KEGG's reference pathway by orthology. The organism may not use every step.

[Reaction sequence 1]
(1) D-Fructose 6-phosphate <=> D-Mannose 6-phosphate. D-Mannose 6-phosphate <=> D-Fructose 6-phosphate (R00772, EC 5.3.1.8). Catalysed by mannose-1-phosphate guanylyltransferase / mannose-6-phosphate isomerase: QN315_15795.
(2) D-Mannose 6-phosphate <=> D-Mannose 1-phosphate (R01818, EC 5.4.2.8). Catalysed by phosphomannomutase: QN315_00910, QN315_03100.
(3) D-Mannose 1-phosphate => GDP-mannose. GTP + D-Mannose 1-phosphate <=> Diphosphate + GDP-mannose (R00885, EC 2.7.7.13). Catalysed by mannose-1-phosphate guanylyltransferase / mannose-6-phosphate isomerase: QN315_15795.

[Further reactions]
D-Fructose => D-Fructose 6-phosphate. ATP + D-Fructose <=> ADP + D-Fructose 6-phosphate (R00760, EC 2.7.1.4). Catalysed by fructokinase: QN315_00450.
D-Fructose 6-phosphate => D-Fructose 1,6-bisphosphate. ATP + D-Fructose 6-phosphate <=> ADP + D-Fructose 1,6-bisphosphate (R00756, EC 2.7.1.11). Catalysed by 6-phosphofructokinase 2: QN315_04495.
D-Fructose 1,6-bisphosphate => D-Fructose 6-phosphate. D-Fructose 1,6-bisphosphate + H2O <=> D-Fructose 6-phosphate + Orthophosphate (R00762, EC 3.1.3.11). Catalysed by fructose-1,6-bisphosphatase II / sedoheptulose-1,7-bisphosphatase: glpX (QN315_08170).
D-Fructose 1,6-bisphosphate <=> D-Glyceraldehyde 3-phosphate. D-Fructose 1,6-bisphosphate <=> Glycerone phosphate + D-Glyceraldehyde 3-phosphate (R01068, EC 4.1.2.13). Catalysed by fructose-bisphosphate aldolase, class I: QN315_13775.
D-Glyceraldehyde 3-phosphate <=> Glycerone phosphate (R01015, EC 5.3.1.1). Catalysed by triosephosphate isomerase (TIM): tpiA (QN315_00685).
D-Fructose 1-phosphate <=> Glycerone phosphate + D-Glyceraldehyde (R02568, EC 4.1.2.13). Catalysed by fructose-bisphosphate aldolase, class I: QN315_13775.
D-Mannose => D-Mannose 6-phosphate. Protein N(pi)-phospho-L-histidine + D-Mannose <=> Protein histidine + D-Mannose 6-phosphate (R02630, EC 2.7.1.191). Catalysed by mannose PTS system EIIA component: QN315_11310.
Fructan => D-Fructose. Fructan(n+1) + H2O <=> D-Fructose + Fructan(n) (R00879, EC 3.2.1.80). Catalysed by fructan beta-fructosidase: QN315_04430, QN315_11655.
L-Sorbose => D-Sorbitol. D-Sorbitol + NADP+ <=> L-Sorbose + NADPH + H+ (R07346, EC 1.1.1.289). Catalysed by sorbose reductase: QN315_06460.
L-Fucose => L-Fucono-1,5-lactone. L-Fucose + NAD+ <=> L-Fucono-1,5-lactone + NADH + H+ (R08926, EC 1.1.1.122). Catalysed by D-threo-aldose 1-dehydrogenase: QN315_05235.
Mannitol <=> D-Fructose. Mannitol + NAD+ <=> D-Fructose + NADH + H+ (R00868, EC 1.1.1.67). Catalysed by mannitol 2-dehydrogenase: QN315_17020.
D-Mannitol 1-phosphate <=> Mannitol. D-Mannitol 1-phosphate + H2O <=> Mannitol + Orthophosphate (R02167, EC 3.1.3.22). Catalysed by mannitol-1-/sugar-/sorbitol-6-phosphatase: QN315_13840.

The pathway described above: Fructose and mannose metabolism - Nguyenibacter sp. L1
KEGG pathway ngu00051
Class: Metabolism > Carbohydrate metabolism

[Modules complete in this genome]
GDP-Man biosynthesis, Fru-6P => GDP-Man (M01000)
